# Protein modification > methylation

Organism: Erigeron canadensis
Source: MapMan bin assignment (PLAZA 5.0)

Protein modification > methylation > glutamate O-carboxy-methyltransferase (2):
ECA238G3901, ECA240G4613

Protein modification > methylation > type-I arginine N-methyltransferase (PRMT10) (1):
- ECA234G3201

Protein modification > methylation > type-II arginine N-methyltransferase (PRMT7) (1):
ECA232G1687

Protein modification > methylation > protein-S-isoprenylcysteine O-carboxy-methyltransferase (2):
ECA247G3377, ECA247G4036

Identifier: 18.10
Parent bin: Protein modification
Child terms with annotated genes: Protein modification > methylation > glutamate O-carboxy-methyltransferase (2); Protein modification > methylation > type-I arginine N-methyltransferase (PRMT10) (1); Protein modification > methylation > type-II arginine N-methyltransferase (PRMT7) (1); Protein modification > methylation > protein-S-isoprenylcysteine O-carboxy-methyltransferase (2)
